MapMan bin: Protein homeostasis > ubiquitin-proteasome system > membrane-associated protein degradation > ER-associated protein degradation (ERAD) > substrate extraction > substrate-to-CDC48 bridging factor (PUX1)
Species: Vaccinium macrocarpon
Database: MapMan bin assignment (PLAZA 5.0)
Identifier: 19.2.4.2.2.1
Parent bin: Protein homeostasis > ubiquitin-proteasome system > membrane-associated protein degradation > ER-associated protein degradation (ERAD) > substrate extraction

Genes assigned to this bin (2):
- vmacro05924
- vmacro18314
